# Butanoate metabolism - Comamonas odontotermitis
KEGG pathway codo00650
Organism: Comamonas odontotermitis (Prokaryotes > Bacteria > Betaproteobacteria > Comamonas)
Derived from the reference map by orthology, which does not show that the pathway is active here.
Class: Metabolism > Carbohydrate metabolism

Ketone body biosynthesis, acetyl-CoA => acetoacetate/3-hydroxybutyrate/acetone (module M00088, partly present):
1. Acetyl-CoA <=> Acetoacetyl-CoA. 2 Acetyl-CoA <=> CoA + Acetoacetyl-CoA (R00238, EC 2.3.1.9). Catalysed by acetyl-CoA C-acetyltransferase: LAD35_00885, LAD35_02775, LAD35_10265, LAD35_10340, LAD35_11785, LAD35_18040.
2. Acetoacetyl-CoA + Acetyl-CoA => (S)-3-Hydroxy-3-methylglutaryl-CoA. Reaction R01978. No gene is listed for this step.
3. (S)-3-Hydroxy-3-methylglutaryl-CoA => Acetoacetate + Acetyl-CoA. (S)-3-Hydroxy-3-methylglutaryl-CoA <=> Acetyl-CoA + Acetoacetate (R01360, EC 4.1.3.4). Catalysed by hydroxymethylglutaryl-CoA lyase: LAD35_02925, LAD35_06200.
4. Acetoacetate <=> (R)-3-Hydroxybutanoate. (R)-3-Hydroxybutanoate + NAD+ <=> Acetoacetate + NADH + H+ (R01361, EC 1.1.1.30). Catalysed by 3-hydroxybutyrate dehydrogenase: LAD35_00535, LAD35_10830, LAD35_15290.
5. From the product of step 3: Acetoacetate => Acetone. Reaction R01366. No gene is listed for this step.

Further reactions:
- Succinate semialdehyde => Succinate. Succinate semialdehyde + NAD+ + H2O <=> Succinate + NADH + H+ (R00713, EC 1.2.1.16). Catalysed by succinate-semialdehyde dehydrogenase / glutarate-semialdehyde dehydrogenase: LAD35_00860, LAD35_18395.
- Succinate semialdehyde => Succinate. Succinate semialdehyde + NADP+ + H2O <=> Succinate + NADPH + H+ (R00714, EC 1.2.1.16, 1.2.1.79). Catalysed by succinate-semialdehyde dehydrogenase / glutarate-semialdehyde dehydrogenase: LAD35_00860, LAD35_18395.
- Acetoacetate <=> Acetoacetyl-CoA. Succinyl-CoA + Acetoacetate <=> Succinate + Acetoacetyl-CoA (R00410, EC 2.8.3.5). Catalysed by 3-oxoacid CoA-transferase subunit A: LAD35_09265; 3-oxoacid CoA-transferase subunit B: LAD35_09270.
- Acetoacetate => Acetoacetyl-CoA. ATP + Acetoacetate + CoA <=> AMP + Diphosphate + Acetoacetyl-CoA (R01357, EC 6.2.1.16). Catalysed by acetoacetyl-CoA synthetase: LAD35_19925.
- Succinate <=> Fumarate. Quinone + Succinate <=> Hydroquinone + Fumarate (R02164, EC 1.3.5.1). Catalysed by succinate dehydrogenase flavoprotein subunit: sdhA (LAD35_06375); succinate dehydrogenase iron-sulfur subunit: LAD35_06370; succinate dehydrogenase cytochrome b subunit: sdhC (LAD35_06385); succinate dehydrogenase membrane anchor subunit: sdhD (LAD35_06380).
- (R)-Malate <=> Pyruvate. (R)-Malate + NAD+ <=> Pyruvate + CO2 + NADH + H+ (R00215, EC 1.1.1.83). Catalysed by tartrate dehydrogenase/decarboxylase / D-malate dehydrogenase: LAD35_06175.
- Pyruvate => (S)-2-Acetolactate. (S)-2-Acetolactate + CO2 <=> 2 Pyruvate (R00226, EC 2.2.1.6). Catalysed by acetolactate synthase I/II/III large subunit: LAD35_04635, LAD35_08330, LAD35_13330, LAD35_19230; acetolactate synthase I/III small subunit: ilvN (LAD35_13325).
- Butanoyl-CoA => Crotonoyl-CoA. Butanoyl-CoA + FAD <=> FADH2 + Crotonoyl-CoA (R01175, EC 1.3.8.1). Catalysed by butyryl-CoA dehydrogenase: LAD35_02795.
- Crotonoyl-CoA <=> (S)-3-Hydroxybutanoyl-CoA. (S)-3-Hydroxybutanoyl-CoA <=> Crotonoyl-CoA + H2O (R03026, EC 4.2.1.17). Catalysed by enoyl-CoA hydratase: LAD35_03520.
- (S)-3-Hydroxybutanoyl-CoA <=> Acetoacetyl-CoA. (S)-3-Hydroxybutanoyl-CoA + NAD+ <=> Acetoacetyl-CoA + NADH + H+ (R01975, EC 1.1.1.35). Catalysed by 3-hydroxyacyl-CoA dehydrogenase: LAD35_16565, LAD35_21835.
- (S)-3-Hydroxybutanoyl-CoA <=> Acetoacetyl-CoA. (S)-3-Hydroxybutanoyl-CoA + NADP+ <=> Acetoacetyl-CoA + NADPH + H+ (R01976, EC 1.1.1.157). Catalysed by 3-hydroxybutyryl-CoA dehydrogenase: LAD35_20550.
- (R)-3-Hydroxybutanoyl-CoA <=> Acetoacetyl-CoA. (R)-3-Hydroxybutanoyl-CoA + NADP+ <=> Acetoacetyl-CoA + NADPH + H+ (R01977, EC 1.1.1.36). Catalysed by acetoacetyl-CoA reductase: phbB (LAD35_10260).
- (R)-3-Hydroxybutanoyl-CoA <=> Poly-beta-hydroxybutyrate. n (R)-3-Hydroxybutanoyl-CoA <=> Poly-beta-hydroxybutyrate + n CoA (R04254, EC 2.3.1.304). Catalysed by poly[(R)-3-hydroxyalkanoate] polymerase subunit PhaC: phaC (LAD35_10270).
- Poly-beta-hydroxybutyrate <=> (R)-3-((R)-3-Hydroxybutanoyloxy)butanoate. Poly-beta-hydroxybutyrate + H2O <=> Poly[(R)-3-hydroxybutanoate]x + (R)-3-((R)-3-Hydroxybutanoyloxy)butanoate (R05118, EC 3.1.1.75). Catalysed by poly(3-hydroxybutyrate) depolymerase: phaZ (LAD35_07660).
- (R)-3-((R)-3-Hydroxybutanoyloxy)butanoate <=> (R)-3-Hydroxybutanoate. (R)-3-((R)-3-Hydroxybutanoyloxy)butanoate + H2O <=> 2 (R)-3-Hydroxybutanoate (R00048, EC 3.1.1.22). Catalysed by hydroxybutyrate-dimer hydrolase: LAD35_13220.
- 4-Hydroxybutanoic acid <=> Succinate semialdehyde. 4-Hydroxybutanoic acid + NAD+ <=> Succinate semialdehyde + NADH + H+ (R01644, EC 1.1.1.61). Catalysed by 4-hydroxybutyrate dehydrogenase / sulfolactaldehyde 3-reductase: LAD35_04455.
- Succinyl-CoA <=> Succinate. Succinyl-CoA + Acetate <=> Acetyl-CoA + Succinate (R10343, EC 2.8.3.18). Catalysed by succinyl-CoA:acetate CoA-transferase: LAD35_00790.
